Organism: Pediococcus acidilactici DSM 20284. Proteins placed by automatic annotation (unreviewed entries).

Sub-pathway: UMP from uracil
Step 1 of 1: uracil phosphoribosyltransferase (EC 2.4.2.9). Genes: upp (HMPREF0623_0769, E0NF39)
  UMP + diphosphate = 5-phospho-alpha-D-ribose 1-diphosphate + uracil [RHEA:13017]

Sub-pathway: UMP from uridine
Step 1 of 1: uridine/cytidine kinase (EC 2.7.1.48). Genes: udk (HMPREF0623_0172, E0NEW0)
  cytidine + ATP = CMP + ADP + H(+) [RHEA:24674]
  uridine + ATP = UMP + ADP + H(+) [RHEA:16825]

Pathway: UMP biosynthesis via salvage pathway (pyrimidine metabolism) in Pediococcus acidilactici DSM 20284.
